Pathway: Ascorbate and aldarate metabolism - Sodalis praecaptivus
KEGG pathway sod00053
Organism: Sodalis praecaptivus (Prokaryotes > Bacteria > Enterobacteria > Sodalis)
Derived from the reference map by orthology, which does not show that the pathway is active here.
Class: Metabolism > Carbohydrate metabolism

UDP-GlcA/GalA biosynthesis, UDP-Glc => UDP-GlcA => UDP-GalA (module M00999, complete in this genome):
(1) UDP-glucose => UDP-glucuronate. UDP-glucose + H2O + 2 NAD+ <=> UDP-glucuronate + 2 NADH + 2 H+ (R00286, EC 1.1.1.22). Catalysed by UDPglucose 6-dehydrogenase: ugd (Sant_1830).
(2) UDP-glucuronate <=> UDP-D-galacturonate (R01385, EC 5.1.3.6). Catalysed by UDP-glucuronate 4-epimerase: uge (Sant_1831).

Further reactions:
Ascorbate => L-Ascorbate 6-phosphate. Protein N(pi)-phospho-L-histidine + Ascorbate <=> Protein histidine + L-Ascorbate 6-phosphate (R07671, EC 2.7.1.194). Catalysed by ascorbate PTS system EIIA or EIIAB component: Sant_0708, Sant_P0166, Sant_2193; ascorbate PTS system EIIB component: Sant_0707, Sant_P0163; ascorbate PTS system EIIC component: sgaT (Sant_0706), Sant_P0164, Sant_2192.
L-Ribulose 5-phosphate <=> D-Xylulose 5-phosphate (R05850, EC 5.1.3.4). Catalysed by L-ribulose-5-phosphate 4-epimerase: araD (Sant_1878).
D-Glucuronolactone <=> D-Glucarate. D-Glucuronolactone + NAD+ + 2 H2O <=> D-Glucarate + NADH + H+ (R02957, EC 1.2.1.3). Catalysed by aldehyde dehydrogenase (NAD+): Sant_0684, Sant_P0356.
D-Glucarate <=> 5-Dehydro-4-deoxy-D-glucarate. D-Glucarate <=> 5-Dehydro-4-deoxy-D-glucarate + H2O (R02752, EC 4.2.1.40). Catalysed by glucarate dehydratase: ygcX (Sant_3274).
2,5-Dioxopentanoate <=> 2-Oxoglutarate. 2,5-Dioxopentanoate + NADP+ + H2O <=> 2-Oxoglutarate + NADPH + H+ (R00264, EC 1.2.1.26, 1.2.1.3). Catalysed by aldehyde dehydrogenase (NAD+): Sant_0684, Sant_P0356; 2,5-dioxopentanoate dehydrogenase: aldH (Sant_2373).
5-Dehydro-4-deoxy-D-glucarate <=> 2-Hydroxy-3-oxopropanoate + Pyruvate. 5-Dehydro-4-deoxy-D-glucarate <=> Pyruvate + 2-Hydroxy-3-oxopropanoate (R02754, EC 4.1.2.20). Catalysed by 2-dehydro-3-deoxyglucarate aldolase: garL (Sant_3269).
2-Hydroxy-3-oxopropanoate + Pyruvate <=> 2-Dehydro-3-deoxy-D-glucarate (R03277, EC 4.1.2.20). Catalysed by 2-dehydro-3-deoxyglucarate aldolase: garL.
D-Glucarate <=> 2-Dehydro-3-deoxy-D-glucarate. D-Glucarate <=> 2-Dehydro-3-deoxy-D-glucarate + H2O (R08056, EC 4.2.1.40). Catalysed by glucarate dehydratase: ygcX.
2-Dehydro-3-deoxy-L-arabinonate <=> 2,5-Dioxopentanoate. 2-Dehydro-3-deoxy-L-arabinonate <=> 2,5-Dioxopentanoate + H2O (R02278, EC 4.2.1.43). Catalysed by 2-keto-3-deoxy-L-arabinonate dehydratase: Sant_0675.
D-Galactaro-1,4-lactone <=> 5-Dehydro-4-deoxy-D-glucarate (R10847, EC 5.5.1.27). Catalysed by D-galactarolactone cycloisomerase: Sant_2261, Sant_1026.
3-Dehydro-L-gulonate <=> (4R,5S)-4,5,6-Trihydroxy-2,3-dioxohexanoate. 3-Dehydro-L-gulonate + NAD+ <=> (4R,5S)-4,5,6-Trihydroxy-2,3-dioxohexanoate + NADH + H+ (R02637, EC 1.1.1.130). Catalysed by 3-dehydro-L-gulonate 2-dehydrogenase: Sant_1948.
3-Dehydro-L-gulonate <=> (4R,5S)-4,5,6-Trihydroxy-2,3-dioxohexanoate. 3-Dehydro-L-gulonate + NADP+ <=> (4R,5S)-4,5,6-Trihydroxy-2,3-dioxohexanoate + NADPH + H+ (R02639, EC 1.1.1.130). Catalysed by 3-dehydro-L-gulonate 2-dehydrogenase: Sant_1948.
D-Galactarate <=> 5-Dehydro-4-deoxy-D-glucarate. D-Galactarate <=> 5-Dehydro-4-deoxy-D-glucarate + H2O (R05608, EC 4.2.1.42). Catalysed by galactarate dehydratase: garD (Sant_3271); L-talarate/galactarate dehydratase: Sant_2144.
3-Dehydro-L-gulonate => 3-Dehydro-L-gulonate 6-phosphate. 3-Dehydro-L-gulonate + ATP <=> 3-Dehydro-L-gulonate 6-phosphate + ADP (R07127, EC 2.7.1.53). Catalysed by L-xylulokinase: Sant_3733.

Modules complete in this genome:
UDP-GlcA/GalA biosynthesis, UDP-Glc => UDP-GlcA => UDP-GalA (M00999)
